Pathway: Porphyrin metabolism - Novibacillus thermophilus
KEGG pathway ntr00860
Organism: Novibacillus thermophilus (Prokaryotes > Bacteria > Bacilli > Novibacillus)
The steps and any description are KEGG's general ones. This genome's genes are matched to them by orthology.
Class: Metabolism > Metabolism of cofactors and vitamins

[Heme biosynthesis, bacteria, glutamyl-tRNA => coproporphyrin III => heme (module M00926, complete in this genome)]
(1) L-Glutamyl-tRNA(Glu) => (S)-4-Amino-5-oxopentanoate. L-Glutamyl-tRNA(Glu) + NADPH + H+ <=> (S)-4-Amino-5-oxopentanoate + tRNA(Glu) + NADP+ (R04109, EC 1.2.1.70). Catalysed by glutamyl-tRNA reductase: B0W44_04545.
(2) (S)-4-Amino-5-oxopentanoate => 5-Aminolevulinate. 5-Aminolevulinate <=> (S)-4-Amino-5-oxopentanoate (R02272, EC 5.4.3.8). Catalysed by glutamate-1-semialdehyde 2,1-aminomutase: B0W44_04570, B0W44_02695, B0W44_11595.
(3) 5-Aminolevulinate => Porphobilinogen. 2 5-Aminolevulinate <=> Porphobilinogen + 2 H2O (R00036, EC 4.2.1.24). Catalysed by porphobilinogen synthase: B0W44_04565.
(4) Porphobilinogen => Hydroxymethylbilane. 4 Porphobilinogen + H2O <=> Hydroxymethylbilane + 4 Ammonia (R00084, EC 2.5.1.61). Catalysed by hydroxymethylbilane synthase: B0W44_04555.
(5) Hydroxymethylbilane => Uroporphyrinogen III. Hydroxymethylbilane <=> Uroporphyrinogen III + H2O (R03165, EC 4.2.1.75). Catalysed by uroporphyrinogen-III synthase: B0W44_04560.
(6) Uroporphyrinogen III => Coproporphyrinogen III. Uroporphyrinogen III <=> Coproporphyrinogen III + 4 CO2 (R03197, EC 4.1.1.37). Catalysed by uroporphyrinogen decarboxylase: B0W44_02325.
(7) Coproporphyrinogen III => Coproporphyrin III. Coproporphyrinogen III + 3 Oxygen <=> Coproporphyrin III + 3 Hydrogen peroxide (R04178, EC 1.3.3.15). Catalysed by protoporphyrinogen/coproporphyrinogen III oxidase: B0W44_02315.
(8) Coproporphyrin III => Fe-coproporphyrin III. Fe-coproporphyrin III + 2 H+ <=> Coproporphyrin III + Fe2+ (R11329, EC 4.99.1.9). Catalysed by protoporphyrin/coproporphyrin ferrochelatase: B0W44_02320.
(9) Fe-coproporphyrin III => Heme. Fe-coproporphyrin III + 2 Hydrogen peroxide <=> Heme + 2 CO2 + 4 H2O (R11522, EC 1.3.98.5). Catalysed by hydrogen peroxide-dependent heme synthase: B0W44_13830.

[Heme biosynthesis, plants and bacteria, glutamate => heme (module M00121, partly present)]
(1) L-Glutamate => L-Glutamyl-tRNA(Glu). Reaction R05578. No gene is listed for this step.
(2) L-Glutamyl-tRNA(Glu) => (S)-4-Amino-5-oxopentanoate. Reaction R04109 (B0W44_04545), as in step 1 of module M00926.
(3) (S)-4-Amino-5-oxopentanoate => 5-Aminolevulinate. Reaction R02272 (B0W44_04570, B0W44_02695, B0W44_11595), as in step 2 of module M00926.
(4) 5-Aminolevulinate => Porphobilinogen. Reaction R00036 (B0W44_04565), as in step 3 of module M00926.
(5) Porphobilinogen => Hydroxymethylbilane. Reaction R00084 (B0W44_04555), as in step 4 of module M00926.
(6) Hydroxymethylbilane => Uroporphyrinogen III. Reaction R03165 (B0W44_04560), as in step 5 of module M00926.
(7) Uroporphyrinogen III => Coproporphyrinogen III. Reaction R03197 (B0W44_02325), as in step 6 of module M00926.
(8) Coproporphyrinogen III => Protoporphyrinogen IX. Coproporphyrinogen III + 2 S-Adenosyl-L-methionine <=> Protoporphyrinogen IX + 2 CO2 + 2 L-Methionine + 2 5'-Deoxyadenosine (R06895, EC 1.3.98.3). Catalysed by oxygen-independent coproporphyrinogen III oxidase: B0W44_06130.
(9) Protoporphyrinogen IX => Protoporphyrin. Protoporphyrinogen IX + 3 Oxygen <=> Protoporphyrin + 3 Hydrogen peroxide (R03222, EC 1.3.3.4). Catalysed by protoporphyrinogen/coproporphyrinogen III oxidase: B0W44_02315.
(10) Protoporphyrin => Heme. Protoporphyrin + Fe2+ <=> Heme + 2 H+ (R00310, EC 4.98.1.1). Catalysed by protoporphyrin/coproporphyrin ferrochelatase: B0W44_02320.

[Further reactions]
Cobalt-factor III => Cobalt-precorrin 4. S-Adenosyl-L-methionine + Cobalt-factor III + Reduced acceptor <=> S-Adenosyl-L-homocysteine + Cobalt-precorrin 4 + Acceptor (R11580, EC 2.1.1.272). Catalysed by precorrin-3B C17-methyltransferase / cobalt-factor III methyltransferase: B0W44_07845.
Precorrin 3B => Precorrin 4. S-Adenosyl-L-methionine + Precorrin 3B <=> S-Adenosyl-L-homocysteine + Precorrin 4 (R05180, EC 2.1.1.131). Catalysed by precorrin-3B C17-methyltransferase / cobalt-factor III methyltransferase: B0W44_07845.
Hydrogenobyrinate a,c diamide => Cob(II)yrinate a,c diamide. Hydrogenobyrinate a,c diamide + Cobalt ion + ATP + H2O <=> Cob(II)yrinate a,c diamide + Orthophosphate + ADP + H+ (R05227, EC 6.6.1.2). Catalysed by cobaltochelatase CobN: B0W44_12305.
Cob(II)yrinate a,c diamide => Adenosyl cobyrinate a,c diamide. 2 ATP + 2 Cob(II)yrinate a,c diamide + [Reduced NADPH---hemoprotein reductase] <=> 2 Triphosphate + 2 Adenosyl cobyrinate a,c diamide + [Oxidized NADPH---hemoprotein reductase] (R12184, EC 2.5.1.17). Catalysed by cob(I)alamin adenosyltransferase: B0W44_08625.
Cob(I)yrinate a,c diamide => Adenosyl cobyrinate a,c diamide. Cob(I)yrinate a,c diamide + ATP <=> Adenosyl cobyrinate a,c diamide + Triphosphate (R05220, EC 2.5.1.17). Catalysed by cob(I)alamin adenosyltransferase: B0W44_08625.
Uroporphyrinogen I => Coproporphyrinogen I. Uroporphyrinogen I <=> Coproporphyrinogen I + 4 CO2 (R04972, EC 4.1.1.37). Catalysed by uroporphyrinogen decarboxylase: B0W44_02325.
Protoporphyrin => Magnesium protoporphyrin. ATP + Protoporphyrin + Magnesium cation + H2O <=> ADP + Orthophosphate + Magnesium protoporphyrin + 2 H+ (R03877, EC 6.6.1.1). Catalysed by magnesium chelatase subunit D: B0W44_12300; magnesium chelatase subunit I: B0W44_12295.
Heme => Heme O. Heme + H2O + trans,trans-Farnesyl diphosphate <=> Heme O + Diphosphate (R07411, EC 2.5.1.141). Catalysed by heme o synthase: B0W44_04675.
Heme O => Heme A. Heme O + H2O + 2 Acceptor <=> Heme A + 2 Reduced acceptor (R07412, EC 1.17.99.9). Catalysed by heme a synthase: B0W44_02920.
Cob(I)alamin => Cobamide coenzyme. ATP + Cob(I)alamin <=> Triphosphate + Cobamide coenzyme (R01492, EC 2.5.1.17). Catalysed by cob(I)alamin adenosyltransferase: B0W44_08625.
Cobinamide => Adenosyl cobinamide. ATP + Cobinamide <=> Triphosphate + Adenosyl cobinamide (R07268, EC 2.5.1.17). Catalysed by cob(I)alamin adenosyltransferase: B0W44_08625.

[Modules complete in this genome]
Heme biosynthesis, bacteria, glutamyl-tRNA => coproporphyrin III => heme (M00926)
